Organism: Trueperella pecoris. Proteins placed by automatic annotation (unreviewed entries).

Sub-pathway: L-threonine from L-aspartate
Step 1 of 5: aspartate kinase (EC 2.7.2.4). Genes: INS88_09585 (A0A7M1QUJ8)
  L-aspartate + ATP = 4-phospho-L-aspartate + ADP [RHEA:23776]
Step 2 of 5: aspartate-semialdehyde dehydrogenase (EC 1.2.1.11). Genes: asd (INS88_09580, A0A7M1QTM6)
  L-aspartate 4-semialdehyde + phosphate + NADP(+) = 4-phospho-L-aspartate + NADPH + H(+) [RHEA:24284]
Step 3 of 5: homoserine dehydrogenase (EC 1.1.1.3). Genes: INS88_02545 (A0A7M1QX87)
  L-homoserine + NAD(+) = L-aspartate 4-semialdehyde + NADH + H(+) [RHEA:15757]
  L-homoserine + NADP(+) = L-aspartate 4-semialdehyde + NADPH + H(+) [RHEA:15761]
Step 4 of 5: homoserine kinase (EC 2.7.1.39). Genes: thrB (INS88_02555, A0A7M1QW75)
  L-homoserine + ATP = O-phospho-L-homoserine + ADP + H(+) [RHEA:13985]
Step 5 of 5: threonine synthase (EC 4.2.3.1). Genes: INS88_02550 (A0A7M1QXQ7)
  O-phospho-L-homoserine + H2O = L-threonine + phosphate [RHEA:10840]

Pathway: L-threonine biosynthesis (amino-acid biosynthesis) in Trueperella pecoris.
